S-adenosyl-L-methionine biosynthesis in Sphingomonas oleivorans

Class: Amino-acid biosynthesis. Proteins placed by automatic annotation (unreviewed entries).

Other members. Genes: CLG96_08290 (A0A2T5FY45)
